Cyanoamino acid metabolism in Mycobacterium liflandii (strain 128FXT)
Subsystem of Path2Models BMID000000142098, a genome-scale metabolic model of Mycobacterium liflandii (strain 128FXT). It holds 5 reactions and 8 genes.
The model assigns no subsystems; reactions are grouped by the KEGG pathway of their KEGG reaction, so a group may be only a fragment of its pathway. Arrows are two-way because the pipeline did not curate directions.

1. 5,10-Methylenetetrahydrofolate:glycine hydroxymethyltransferase, EC 2.1.2.1
   (6R)-5,10-methylenetetrahydrofolate + H2O + glycine <=> L-serine + (6S)-5,6,7,8-tetrahydrofolate  (intracellular)
   Genes: MULP_00181 or MULP_04590 or MULP_00183 or MULP_03488

2. (5-Glutamyl)-peptide:amino-acid 5-glutamyltransferase, EC 2.3.2.2
   H2O + gamma-Glutamyl-beta-cyanoalanine <=> H(+) + 3-cyano-L-alaninate + L-glutamate  (intracellular)
   Genes: MULP_03963 or MULP_05161

3. gamma-Glutamyl-beta-aminopropiononitrile amidohydrolase, EC 2.3.2.2
   H2O + gamma-glutamyl-beta-aminopropiononitrile <=> β-aminopropionitrile + L-glutamate  (intracellular)
   Genes: MULP_03963 or MULP_05161

4. L-Asparagine amidohydrolase, EC 3.5.1.1, 3.5.1.38, 3.5.5.4
   NH4(+) + L-aspartate(1-) <=> L-asparagine zwitterion + H2O  (intracellular)
   Genes: MULP_03263 or MULP_03477

5. L-aspartate:ammonia ligase (AMP-forming), EC 6.3.1.1, 6.3.5.4
   H(+) + diphosphate(3-) + AMP + L-asparagine zwitterion <=> NH4(+) + ATP + L-aspartate(1-)  (intracellular)
   Genes: MULP_03263 or MULP_03477